Organism: Gossypium hirsutum
Source: MapMan bin assignment (PLAZA 5.0)

Genes assigned to this bin (5):
Gohir.D06G106900, Gohir.A05G301800, Gohir.D05G301500, Gohir.A05G349133, Gohir.D02G169500

MapMan bin: Vesicle trafficking > post-Golgi trafficking > clathrin coated vesicle (CCV) machinery > AP-3 cargo adaptor complex > large subunit beta (AP3B)
Identifier: 22.3.1.4.2
Parent bin: Vesicle trafficking > post-Golgi trafficking > clathrin coated vesicle (CCV) machinery > AP-3 cargo adaptor complex
